Organism: Punica granatum
Source: MapMan bin assignment (PLAZA 5.0)

Genes assigned to this bin (4):
PGR004G0541, PGR102G2363, PGR102G2650, PGR119G1664

MapMan bin: Protein biosynthesis > ribosome biogenesis > small ribosomal subunit (SSU) > SSU proteome > component RPS30
Identifier: 17.1.3.1.32
Parent bin: Protein biosynthesis > ribosome biogenesis > small ribosomal subunit (SSU) > SSU proteome
